A KEGG organism pathway
Organism: Nitrospira tepida (Prokaryotes > Bacteria > Nitrospirota > Nitrospira)
The steps and any description are KEGG's general ones. This genome's genes are matched to them by orthology.

## Genes
  DNFV4_03309: Single-stranded-DNA-specific exonuclease recJ [K07462; EC 3.1.-.-]
  DNFV4_01067: Single-stranded DNA-binding protein [K03111]
  DNFV4_02106: Single-stranded DNA-binding protein [K03111]
  DNFV4_02114: Single-stranded DNA-binding protein [K03111]
  DNFV4_02116: hypothetical protein [K03111]
  DNFV4_03025: DNA repair protein RecO [K03584]
  DNFV4_00437: DNA repair protein RecR [K06187]
  DNFV4_02184: DNA recombination/repair protein RecA [K03553]
  DNFV4_04149: DNA polymerase I [K02335; EC 2.7.7.7]
  DNFV4_00634: Holliday junction ATP-dependent DNA helicase RuvA [K03550]
  DNFV4_00636: Holliday junction branch migration complex subunit RuvB [K03551; EC 5.6.2.4]
  DNFV4_01756: ATP-dependent DNA helicase RecG [K03655; EC 5.6.2.4]
  DNFV4_02050: putative ATP-dependent RecD-like DNA helicase [K03581; EC 3.1.11.5]
  DNFV4_02901: DNA polymerase III subunit alpha [K02337; EC 2.7.7.7]
  DNFV4_03553: DNA-directed DNA polymerase [K02337; EC 2.7.7.7]
  DNFV4_02021: Beta sliding clamp [K02338; EC 2.7.7.7]
  DNFV4_00002: Beta sliding clamp [K02338; EC 2.7.7.7]
  DNFV4_00435: DNA polymerase III subunits gamma and tau [K02343; EC 2.7.7.7]
  DNFV4_04490: DNA polymerase III delta subunit [K02340; EC 2.7.7.7]
  DNFV4_03040: DNA polymerase III delta prime subunit [K02341; EC 2.7.7.7]
  DNFV4_00409: putative primosomal protein N' [K04066; EC 5.6.2.4]

The pathway described above: Homologous recombination - Nitrospira tepida
KEGG pathway nti03440
Class: Genetic Information Processing > Replication and repair
